# RNA biosynthesis > transcriptional regulation > transcription factor (DPB3)

Organism: Cardamine hirsuta
Source: MapMan bin assignment (PLAZA 5.0)

Genes assigned to this bin (2):
- CARHR180640
- CARHR007760

Identifier: 15.5.48
Parent bin: RNA biosynthesis > transcriptional regulation
